Acetyl-CoA biosynthesis in Paenibacillus naphthalenovorans

Class: Metabolic intermediate biosynthesis. Proteins placed by automatic annotation (unreviewed entries).

Sub-pathway: acetyl-CoA from acetate
Step 1 of 2: acetate kinase (EC 2.7.2.1). Genes: ackA (IJ22_10460, A0A0U2VYT1)
  acetate + ATP = acetyl phosphate + ADP [RHEA:11352]
